Organism: Crucibulum laeve. Proteins placed by automatic annotation (unreviewed entries).

Other members. Genes: BDQ12DRAFT_642725 (A0A5C3MF17)

Pathway: 7,8-dihydroneopterin triphosphate biosynthesis (cofactor biosynthesis) in Crucibulum laeve.
